Organism: Actinopolyspora biskrensis. Proteins placed by automatic annotation (unreviewed entries).

Sub-pathway: glycine from L-threonine
Step 1 of 2: L-threonine 3-dehydrogenase (EC 1.1.1.103). Genes: tdh (FHR84_002787, A0A852Z0Z9)
  L-threonine + NAD(+) = (2S)-2-amino-3-oxobutanoate + NADH + H(+) [RHEA:13161]
Step 2 of 2: glycine C-acetyltransferase (EC 2.3.1.29). Genes: kbl (FHR84_002786, A0A852YZ46)
  glycine + acetyl-CoA = (2S)-2-amino-3-oxobutanoate + CoA [RHEA:20736]

Pathway: L-threonine degradation via oxydo-reductase pathway (amino-acid degradation) in Actinopolyspora biskrensis.
